Urea degradation in Lutimaribacter saemankumensis

Class: Nitrogen metabolism. Proteins placed by automatic annotation (unreviewed entries).

Sub-pathway: CO(2) and NH(3) from urea (urease route)
Step 1 of 1: urease (EC 3.5.1.5). Genes: ureB (SAMN05421850_102351, A0A1G8K0N3), ureC (SAMN05421850_102350, A0A1G8K0T2), ureA (SAMN05421850_102353, A0A1G8K0Y7)
  urea + 2 H2O + H(+) = hydrogencarbonate + 2 NH4(+) [RHEA:20557]
